RIPK3: predicted functional interactions
Reactome functional interaction network. Organism: Homo sapiens.

RIPK3 has a predicted functional interaction (classifier score) with IKBKE (0.89), MLKL (0.95).